# Amino acid metabolism > degradation > branched-chain amino acid > leucine

Organism: Malus domestica
Source: MapMan bin assignment (PLAZA 5.0)

Amino acid metabolism > degradation > branched-chain amino acid > leucine > methylcrotonoyl-CoA carboxylase heterodimer (2):
MD11G1280500, MD05G1082300

Amino acid metabolism > degradation > branched-chain amino acid > leucine > hydroxymethylglutaryl-CoA lyase (4):
MD03G1157200, MD11G1183500, MD12G1094600, MD15G1420700

Amino acid metabolism > degradation > branched-chain amino acid > leucine > methylglutaconyl-CoA hydratase (1):
MD04G1057400

Identifier: 4.2.7.5
Parent bin: Amino acid metabolism > degradation > branched-chain amino acid
Child terms with annotated genes: Amino acid metabolism > degradation > branched-chain amino acid > leucine > methylcrotonoyl-CoA carboxylase heterodimer (2); Amino acid metabolism > degradation > branched-chain amino acid > leucine > hydroxymethylglutaryl-CoA lyase (4); Amino acid metabolism > degradation > branched-chain amino acid > leucine > methylglutaconyl-CoA hydratase (1)
